PSK5
Organism: Arabidopsis thaliana
Protein name: Phytosulfokines 5

Receptors in cell-cell communication lists:
- PSKR1 (Phytosulfokine receptor 1): listed by PlantPhoneDB; from STRING
- PSKR2 (Phytosulfokine receptor 2): listed by PlantPhoneDB; from STRING
- RTFL12: listed by PlantPhoneDB; from STRING
- RTFL16: listed by PlantPhoneDB; from STRING